Organism: Daucus carota
Source: MapMan bin assignment (PLAZA 5.0)

Genes assigned to this bin (3):
- DCAR_001540
- DCAR_025516
- DCAR_025597

MapMan bin: Protein translocation > chloroplast > outer envelope TOC translocation system > regulatory kinase (KOG1)
Identifier: 23.1.2.6
Parent bin: Protein translocation > chloroplast > outer envelope TOC translocation system
